# Sphingolipid metabolism - Moorena producens
KEGG pathway mpro00600
Organism: Moorena producens (Prokaryotes > Bacteria > Cyanobacteriota > Moorena)
Derived from the reference map by orthology, which does not show that the pathway is active here.
Class: Metabolism > Lipid metabolism

Reactions
- 3-Dehydrosphinganine => Sphinganine. Sphinganine + NADP+ <=> 3-Dehydrosphinganine + NADPH + H+ (R02978, EC 1.1.1.102). Catalysed by 3-dehydrosphinganine reductase: BJP34_20645.
- Glucosylceramide => N-Acylsphingosine. Glucosylceramide + H2O <=> D-Glucose + N-Acylsphingosine (R01498, EC 3.2.1.45). Catalysed by non-lysosomal glucosylceramidase: BJP34_06730.
- D-Glucosylsphingosine => Sphingosine. D-Glucosylsphingosine + H2O <=> D-Glucose + Sphingosine (R13178, EC 3.2.1.45). Catalysed by non-lysosomal glucosylceramidase: BJP34_06730.
